Organism: Triticum aestivum
Source: MapMan bin assignment (PLAZA 5.0)

Genes assigned to this bin (3):
- LOC123128236 (mediator of RNA polymerase II transcription subunit 31)
- LOC123135909 (mediator of RNA polymerase II transcription subunit 31)
- LOC123181656 (mediator of RNA polymerase II transcription subunit 31)

MapMan bin: RNA biosynthesis > RNA polymerase II-dependent transcription > transcription co-activation > MEDIATOR complex > middle module > component MED31
Identifier: 15.3.4.4.2.6
Parent bin: RNA biosynthesis > RNA polymerase II-dependent transcription > transcription co-activation > MEDIATOR complex > middle module
